Protein modification > glycosylation > N-linked glycosylation > dolichol-phosphate-linked oligosaccharide precursor assembly > UDP-N-acetylglucosamine-phosphate transferase (ALG7)
Dioscorea dumetorum, MapMan bin assignment (PLAZA 5.0)

Identifier: 18.1.1.4.1
Parent bin: Protein modification > glycosylation > N-linked glycosylation > dolichol-phosphate-linked oligosaccharide precursor assembly

Genes assigned to this bin (2):
- DDU009G0026
- DDU256G0611
